pyruvate metabolic pathway
Ictidomys tridecemlineatus, Rat Genome Database Pathway Ontology annotations

Those metabolic reactions involved in the synthesis, utilization and/or degradation of pyruvate - a salt, ester, or anionic form of pyruvic acid. Pyruvate, which is the end-product of glycolysis, can be converted to lactate under anaerobic conditions, can be further oxidized via the Krebs or citrate cycle or can be converted back to glucose via gluconeogenesis.

Identifier: PW:0000043
Parent terms: is a carbohydrate metabolic pathway; is a glucose oxidation pathway
Evidence codes: ISO sequence orthology

Genes annotated directly (14):
- Dlat (dihydrolipoamide S-acetyltransferase): ISO from SMPDB; ISO PMID:11795479
- Dld (dihydrolipoamide dehydrogenase): ISO from SMPDB; ISO PMID:11795479
- Pdha1 (pyruvate dehydrogenase E1 subunit alpha 1): ISO from SMPDB; ISO PMID:11795479
- Pdha2 (pyruvate dehydrogenase E1 subunit alpha 2): ISO PMID:11795479
- Pdhb (pyruvate dehydrogenase E1 subunit beta): ISO from SMPDB; ISO PMID:11795479
- Pdhx (pyruvate dehydrogenase complex component X): ISO PMID:11795479
- Pdk1 (pyruvate dehydrogenase kinase 1): ISO PMID:11795479
- Pdk2 (pyruvate dehydrogenase kinase 2): ISO PMID:11795479
- Pdk3 (pyruvate dehydrogenase kinase 3): ISO PMID:11795479
- Pdk4 (pyruvate dehydrogenase kinase 4): ISO PMID:11795479
- Pdp1 (pyruvate dehydrogenase phosphatase catalytic subunit 1): ISO PMID:17310282
- Pdp2 (pyruvate dehydrogenase phosphatase catalytic subunit 2): ISO PMID:17310282
- Pklr (pyruvate kinase L/R): ISO from SMPDB; ISO PMID:4273555
- Pkm (pyruvate kinase M1/2): ISO PMID:4273555

Genes annotated directly: ISO from SMPDB (16):
Acaca, Acat1, Acot12, Acss2, Acyp1, Akr1b1, Aldh2, Glo1, Grhpr, Hagh, Ldhd, Mdh1, Me1, Me2, Pc, Pck1
